L-kynurenine degradation in Rhabdonatronobacter sediminivivens

Class: Amino-acid degradation. Proteins placed by automatic annotation (unreviewed entries).

Sub-pathway: L-alanine and anthranilate from L-kynurenine
Step 1 of 1: kynureninase (EC 3.7.1.3). Genes: kynU (HUK65_03365, A0A7Z0HXB3)
  L-kynurenine + H2O = anthranilate + L-alanine + H(+) [RHEA:16813]
  3-hydroxy-L-kynurenine + H2O = 3-hydroxyanthranilate + L-alanine + H(+) [RHEA:25143]
